# Nitrogen metabolism - Selenomonas dianae
KEGG pathway sdia00910
Organism: Selenomonas dianae (Prokaryotes > Bacteria > other Bacillota > Selenomonas)
Projected from a reference pathway through KEGG orthologs, so not all of it need apply to this organism.
Class: Metabolism > Energy metabolism

The biological process of the nitrogen cycle is a complex interplay among different microorganisms catalyzing different reactions, where nitrogen is found in various oxidation states ranging from +5 in nitrate to -3 in ammonia. The core nitrogen cycle involves four reduction pathways and two oxidation pathways. Nitrogen fixation is the process of reducing atmospheric molecular nitrogen to ammonia, a biologically useful reduced form incorporated into amino acids and other vital compounds. The ability of fixing atmospheric nitrogen by the nitrogenase enzyme complex is present in restricted prokaryotes (diazotrophs). The other reduction pathways are assimilatory nitrate reduction and dissimilatory nitrate reduction both for conversion to ammonia, and denitrification. Denitrification is a respiration in which nitrate or nitrite is reduced as a terminal electron acceptor under low oxygen or anoxic conditions, producing gaseous nitrogen compounds (N2, NO and N2O) to the atmosphere. The two oxidation pathways are nitrification and anaerobic ammonium oxidation (anammox). Nitrification is the oxidation of ammonia (NH3) with oxygen into nitrite followed by the oxidation of nitrite into nitrate. The first step is performed by ammonia-oxidizing microorganisms (e.g., Nitrosomonas and Nitrosococcus) and the second step by nitrite-oxidizing microorganisms (e.g., Nitrobacter). Anammox is a biochemical process of oxidizing ammonium (NH4+) into dinitrogen gas (N2) using nitrite as an electron acceptor. It occurs in the anammoxosome, a membrane bound compartment inside the cytoplasm, of anammox bacteria (e.g., Planctomycetes).

Dissimilatory nitrate reduction, nitrate => ammonia (module M00530, complete in this genome):
1) Nitrate => Nitrite. Nitrite + Acceptor + H2O <=> Nitrate + Reduced acceptor (R00798, EC 1.7.99.-). Catalysed by nitrate reductase / nitrite oxidoreductase, alpha subunit: QU667_10555; nitrate reductase / nitrite oxidoreductase, beta subunit: narH (QU667_10550); nitrate reductase gamma subunit: narI (QU667_10540). Alternatively: Nitrate + Hydroquinone <=> Nitrite + Quinone + H2O (R09497, EC 1.7.5.1). Catalysed by nitrate reductase / nitrite oxidoreductase, alpha subunit: QU667_10555; nitrate reductase / nitrite oxidoreductase, beta subunit: narH; nitrate reductase gamma subunit: narI.
2) Nitrite => Ammonia. Ammonia + 2 H2O + 6 Ferricytochrome c <=> Nitrite + 6 Ferrocytochrome c + 6 H+ (R05712, EC 1.7.2.2). Catalysed by nitrite reductase (cytochrome c-552): QU667_07095; cytochrome c nitrite reductase small subunit: QU667_07100.

Further reactions:
Nitrogen => Ammonia. 16 ATP + Nitrogen + 8 Reduced ferredoxin + 8 H+ + 16 H2O <=> 16 Orthophosphate + 16 ADP + 8 Oxidized ferredoxin + 2 Ammonia + Hydrogen (R05185, EC 1.18.6.1). Catalysed by nitrogenase molybdenum-iron protein alpha chain: QU667_03275; nitrogenase iron protein NifH: QU667_03270.
Ammonia => L-Glutamine. ATP + L-Glutamate + Ammonia <=> ADP + Orthophosphate + L-Glutamine (R00253, EC 6.3.1.2). Catalysed by glutamine synthetase: QU667_07225.
L-Glutamate <=> Ammonia. L-Glutamate + NADP+ + H2O <=> 2-Oxoglutarate + Ammonia + NADPH + H+ (R00248, EC 1.4.1.13, 1.4.1.4). Catalysed by glutamate dehydrogenase (NADP+): gdhA (QU667_05690); glutamate synthase (NADPH) small chain: QU667_07045.
L-Glutamine => L-Glutamate. 2 L-Glutamate + NADP+ <=> L-Glutamine + 2-Oxoglutarate + NADPH + H+ (R00114, EC 1.4.1.13). Catalysed by glutamate synthase (NADPH) small chain: QU667_07045.
CO2 => HCO3-. HCO3- + H+ <=> CO2 + H2O (R10092, EC 4.2.1.1). Catalysed by carbonic anhydrase: QU667_08845.
Hydroxylamine => Ammonia. Ammonia + NAD+ + H2O <=> Hydroxylamine + NADH + H+ (R00143, EC 1.7.99.1). Catalysed by hydroxylamine reductase: hcp (QU667_08305).
2-Nitropropane => Nitrite. Ethylnitronate + Oxygen + Reduced FMN <=> Acetaldehyde + Nitrite + FMN + H2O (R00025, EC 1.13.12.16). Catalysed by nitronate monooxygenase: QU667_04375.

Other genes on the map:
QU667_08110: MFS transporter [K02575]

Modules complete in this genome:
Dissimilatory nitrate reduction, nitrate => ammonia (M00530)
